A KEGG organism pathway
Organism: Aspergillus clavatus (Eukaryotes > Fungi > Ascomycetes > Eurotiomycetes)
Genes are placed on KEGG's reference pathway by orthology. The organism may not use every step.

Reaction sequence 1
1. 5-Phospho-alpha-D-ribose 1-diphosphate <=> 1-(5-Phospho-D-ribosyl)-ATP. 1-(5-Phospho-D-ribosyl)-ATP + Diphosphate <=> ATP + 5-Phospho-alpha-D-ribose 1-diphosphate (R01071, EC 2.4.2.17). Catalysed by ATP phosphoribosyltransferase: ACLA_006200.
2. 1-(5-Phospho-D-ribosyl)-ATP => Phosphoribosyl-AMP. 1-(5-Phospho-D-ribosyl)-ATP + H2O <=> Phosphoribosyl-AMP + Diphosphate (R04035, EC 3.6.1.31). Catalysed by phosphoribosyl-ATP pyrophosphohydrolase / phosphoribosyl-AMP cyclohydrolase / histidinol dehydrogenase: ACLA_020860.
3. Phosphoribosyl-AMP => 5-(5-Phospho-D-ribosylaminoformimino)-1-(5-phosphoribosyl)-imidazole-4-carboxamide. Phosphoribosyl-AMP + H2O <=> 5-(5-Phospho-D-ribosylaminoformimino)-1-(5-phosphoribosyl)-imidazole-4-carboxamide (R04037, EC 3.5.4.19). Catalysed by phosphoribosyl-ATP pyrophosphohydrolase / phosphoribosyl-AMP cyclohydrolase / histidinol dehydrogenase: ACLA_020860.
4. 5-(5-Phospho-D-ribosylaminoformimino)-1-(5-phosphoribosyl)-imidazole-4-carboxamide <=> N-(5'-Phospho-D-1'-ribulosylformimino)-5-amino-1-(5''-phospho-D-ribosyl)-4-imidazolecarboxamide (R04640, EC 5.3.1.16). Catalysed by phosphoribosylformimino-5-aminoimidazole carboxamide ribotide isomerase: ACLA_009500.
5. N-(5'-Phospho-D-1'-ribulosylformimino)-5-amino-1-(5''-phospho-D-ribosyl)-4-imidazolecarboxamide => D-erythro-1-(Imidazol-4-yl)glycerol 3-phosphate. N-(5'-Phospho-D-1'-ribulosylformimino)-5-amino-1-(5''-phospho-D-ribosyl)-4-imidazolecarboxamide + L-Glutamine <=> D-erythro-1-(Imidazol-4-yl)glycerol 3-phosphate + 1-(5'-Phosphoribosyl)-5-amino-4-imidazolecarboxamide + L-Glutamate (R04558, EC 4.3.2.10). Catalysed by imidazole glycerol-phosphate synthase: ACLA_068080.
6. D-erythro-1-(Imidazol-4-yl)glycerol 3-phosphate => 3-(Imidazol-4-yl)-2-oxopropyl phosphate. D-erythro-1-(Imidazol-4-yl)glycerol 3-phosphate <=> 3-(Imidazol-4-yl)-2-oxopropyl phosphate + H2O (R03457, EC 4.2.1.19). Catalysed by imidazoleglycerol-phosphate dehydratase: ACLA_095850.
7. 3-(Imidazol-4-yl)-2-oxopropyl phosphate <=> L-Histidinol phosphate. L-Histidinol phosphate + 2-Oxoglutarate <=> 3-(Imidazol-4-yl)-2-oxopropyl phosphate + L-Glutamate (R03243, EC 2.6.1.9). Catalysed by histidinol-phosphate aminotransferase: ACLA_021330.
8. L-Histidinol phosphate => L-Histidinol. L-Histidinol phosphate + H2O <=> L-Histidinol + Orthophosphate (R03013, EC 3.1.3.15). Catalysed by histidinol-phosphatase (PHP family): ACLA_054390.
9. L-Histidinol => L-Histidinal. L-Histidinol + NAD+ <=> L-Histidinal + NADH + H+ (R03012, EC 1.1.1.23). Catalysed by phosphoribosyl-ATP pyrophosphohydrolase / phosphoribosyl-AMP cyclohydrolase / histidinol dehydrogenase: ACLA_020860.
10. L-Histidinal => L-Histidine. L-Histidinal + H2O + NAD+ <=> L-Histidine + NADH + H+ (R01163, EC 1.1.1.23). Catalysed by phosphoribosyl-ATP pyrophosphohydrolase / phosphoribosyl-AMP cyclohydrolase / histidinol dehydrogenase: ACLA_020860.

Reaction sequence 2
1. L-Histidine => Hercynine. L-Histidine + 3 S-Adenosyl-L-methionine + H+ <=> Hercynine + 3 S-Adenosyl-L-homocysteine (R01169, EC 2.1.1.44). Catalysed by L-histidine Nalpha-methyltransferase / hercynylcysteine S-oxide synthase: ACLA_074540.
2. Hercynine => S-(Hercyn-2-yl)-L-cysteine S-oxide. Hercynine + L-Cysteine + Oxygen <=> S-(Hercyn-2-yl)-L-cysteine S-oxide + H2O (R11014, EC 1.21.3.10). Catalysed by L-histidine Nalpha-methyltransferase / hercynylcysteine S-oxide synthase: ACLA_074540.
3. S-(Hercyn-2-yl)-L-cysteine S-oxide => Ergothioneine. S-(Hercyn-2-yl)-L-cysteine S-oxide + Reduced acceptor <=> Ergothioneine + Pyruvate + Ammonia + Acceptor (R11023, EC 4.4.1.36). Catalysed by hercynylcysteine S-oxide lyase: ACLA_072100.

Further reactions
- Imidazole-4-acetaldehyde => Imidazole-4-acetate. Imidazole-4-acetaldehyde + NAD+ + H2O <=> Imidazole-4-acetate + NADH + H+ (R04065, EC 1.2.1.3). Catalysed by aldehyde dehydrogenase (NAD+): ACLA_043350, ACLA_047970, ACLA_066620, ACLA_085090, ACLA_094130.
- Carnosine => beta-Alanyl-N(pi)-methyl-L-histidine. S-Adenosyl-L-methionine + Carnosine <=> S-Adenosyl-L-homocysteine + beta-Alanyl-N(pi)-methyl-L-histidine (R02144, EC 2.1.1.22). Catalysed by carnosine N-methyltransferase: ACLA_020120.

Name of this pathway: Histidine metabolism - Aspergillus clavatus
KEGG pathway act00340
Class: Metabolism > Amino acid metabolism

Modules complete in this genome
- Histidine biosynthesis, PRPP => histidine (M00026)
- Ergothioneine biosynthesis, fungi, histidine => ergothioneine (M01061)
